# Redox homeostasis > enzymatic reactive oxygen scavenging > superoxide dismutase activities > copper chaperone (CCS)

Organism: Marchantia polymorpha
Source: MapMan bin assignment (MapMan store resource 538)

Genes assigned to this bin (2):
- mapoly0127s0018
- mapoly0152s0017

Identifier: 10.2.1.4
Parent bin: Redox homeostasis > enzymatic reactive oxygen scavenging > superoxide dismutase activities
